Lipoprotein biosynthesis (diacylglyceryl transfer) in Kineococcus rhizosphaerae

Class: Protein modification. Proteins placed by automatic annotation (unreviewed entries).

Member: phosphatidylglycerol--prolipoprotein diacylglyceryl transferase (EC 2.5.1.145). Genes: lgt (CLV37_101217, A0A2T0R9Z2)
  L-cysteinyl-[prolipoprotein] + a 1,2-diacyl-sn-glycero-3-phospho-(1'-sn-glycerol) = an S-1,2-diacyl-sn-glyceryl-L-cysteinyl-[prolipoprotein] + sn-glycerol 1-phosphate + H(+) [RHEA:56712]
